# A6J991
Organism: Rattus norvegicus (translated from human by orthology)
Evidence: text mining, prediction, high-throughput screens or automatic expansion of pathway diagrams; not curated as such by hand
Identifier: A6J991

Text-mined or predicted regulation:
Transcription factors without a cited paper, each regulates transcription of A6J991: A0A8I5ZMQ8, A6IHU9, Egr1, Hnf4a, Zfp263 [PAZAR, DoRothEA confidence D]; Tfap2c [ARACNe-GTEx, PAZAR, DoRothEA confidence D]